MapMan bin: DNA damage response > nucleotide excision repair (NER)
Species: Erigeron canadensis
Database: MapMan bin assignment (PLAZA 5.0)
Identifier: 14.6
Parent bin: DNA damage response
Child terms with annotated genes: DNA damage response > nucleotide excision repair (NER) > global genome nucleotide excision repair (GG-NER) (5); DNA damage response > nucleotide excision repair (NER) > transcription-coupled nucleotide excision repair (TC-NER) (7); DNA damage response > nucleotide excision repair (NER) > multi-functional TFIIh complex (11); DNA damage response > nucleotide excision repair (NER) > XPF-ERCC1 DNA repair endonuclease complex (2); DNA damage response > nucleotide excision repair (NER) > DNA repair endonuclease (XPG) (1)

DNA damage response > nucleotide excision repair (NER) > global genome nucleotide excision repair (GG-NER) (5):
- ECA238G1164
- ECA248G3620
- ECA248G2825
- ECA236G2324
- ECA248G0600

DNA damage response > nucleotide excision repair (NER) > transcription-coupled nucleotide excision repair (TC-NER) (7):
- ECA232G1067
- ECA232G1156
- ECA236G2598
- ECA238G1980
- ECA238G3220
- ECA247G0422
- ECA248G1226

DNA damage response > nucleotide excision repair (NER) > multi-functional TFIIh complex (11):
ECA246G1863, ECA234G2003, ECA236G0643, ECA233G1945, ECA246G2088, ECA246G2898, ECA247G0058, ECA240G2400, ECA247G0024, ECA246G0276, ECA233G1948

DNA damage response > nucleotide excision repair (NER) > XPF-ERCC1 DNA repair endonuclease complex (2):
ECA246G2103 ECA238G3439

DNA damage response > nucleotide excision repair (NER) > DNA repair endonuclease (XPG) (1):
ECA238G4583
